Slc12a6
Organism: Mus musculus (translated from human by orthology)
Evidence: text mining, prediction, high-throughput screens or automatic expansion of pathway diagrams; not curated as such by hand
Identifier: Q924N4
Protein name: Solute carrier family 12 member 6

Text-mined or predicted regulation:
- Srm (Spermidine synthase) acts on Slc12a6 [REACH; PMID 27782176]
- Transcription factors without a cited paper, each regulates transcription of Slc12a6: Cebpa, Gata3 [HOCOMOCO, JASPAR, PAZAR, DoRothEA confidence C]; Ctcf, E2f4, Ets1, Fos, Foxa1, Foxp1, Stat1, Tal1, Tfap2c [PAZAR, DoRothEA confidence D]; Irf1, Srebf1, Stat5a [ReMap, DoRothEA confidence D]; Usf2 [ENCODE-proximal]
- Phosphorylation at Thr991 by Stk39 [REACH, RLIMS-P; PMID 27782176]; Slc12a6 [RLIMS-P; PMID 26217182]; Gm21985 [RLIMS-P; PMID 26217182]
- Phosphorylation at Thr1048 by Srm [REACH; PMID 27782176]